Pathway: Caprolactam degradation - Mycobacterium spongiae
KEGG pathway mspg00930
Organism: Mycobacterium spongiae (Prokaryotes > Bacteria > Actinomycetota > Mycobacterium)
The steps and any description are KEGG's general ones. This genome's genes are matched to them by orthology.
Class: Metabolism > Xenobiotics biodegradation and metabolism

Reactions:
  Adipyl-CoA => 5-Carboxy-2-pentenoyl-CoA. Adipyl-CoA + FAD <=> 5-Carboxy-2-pentenoyl-CoA + FADH2 (R06943, EC 1.3.99.-). Catalysed by acyl-CoA dehydrogenase: F6B93_16145.
  5-Carboxy-2-pentenoyl-CoA => (3S)-3-Hydroxyadipyl-CoA. 5-Carboxy-2-pentenoyl-CoA + H2O <=> (3S)-3-Hydroxyadipyl-CoA (R06942, EC 4.2.1.17). Catalysed by enoyl-CoA hydratase: F6B93_06705, F6B93_09455, F6B93_15725, F6B93_17610; 3-hydroxyacyl-CoA dehydrogenase / enoyl-CoA hydratase / 3-hydroxybutyryl-CoA epimerase: F6B93_18915.
  (3S)-3-Hydroxyadipyl-CoA => 3-Oxoadipyl-CoA. (3S)-3-Hydroxyadipyl-CoA + NAD+ <=> 3-Oxoadipyl-CoA + NADH + H+ (R06941, EC 1.1.1.35). Catalysed by 3-hydroxyacyl-CoA dehydrogenase / enoyl-CoA hydratase / 3-hydroxybutyryl-CoA epimerase: F6B93_18915.
  Cyclohexane => Cyclohexanol. Cyclohexane + Oxygen + NADH + H+ <=> Cyclohexanol + NAD+ + H2O (R06945, EC 1.14.15.3). Catalysed by alkane 1-monooxygenase: F6B93_05535, F6B93_14335.
